A KEGG organism pathway
Organism: Gossypium hirsutum (upland cotton) (Eukaryotes > Plants > Eudicots > Mallow family)
Projected from a reference pathway through KEGG orthologs, so not all of it need apply to this organism.

[Reaction sequence 1]
1) Pectin => Pectate. Pectin + n H2O <=> n Methanol + Pectate (R02362, EC 3.1.1.11). Catalysed by pectinesterase: 107886166, 107886168, 107887284, 107887595, 107888029, 107888573, 107890478, 107893911, 107893954, 107894395, 107894463, 107896119, 107896703, 107897155, 107898134, 107898320, 107899077, 107900996, 107901164, 107902563, 107902709, 107903125, 107903126, 107903127, 107903169, 107905947, 107908136, 107908178, 107908627, 107910595, 107911368, 107911587, 107912360, 107912361, 107915749, 107916128, 107917839, 107918562, 107918890, 107919271, 107922046, 107924376, 107925567, 107925603, 107926401, 107926402, 107926414, 107926417, 107926997, 107927221, 107927283, 107929870, 107929932, 107931402, 107932256, 107933223, 107935123, 107935125, 107937962, 107940141, 107940914, 107940915, 107940916, 107940921, 107941759, 107943525, 107945609, 107945814, 107946019, 107946060, 107946062, 107946640, 107947546, 107947625, 107949659, 107949894, 107951307, 107952236, 107954268, 107955096, 107955098, 107955626, 107955890, 107956274, 107956693, 107957933, 107958095, 107958103, 107958345, 107958814, 107960638, 107961212, 107961647, 107961969, 107962715, 121202802, 121209961, 121219229, 121224283, 121224284.
2) Pectate => Digalacturonate. Pectate + H2O <=> Digalacturonate + Pectate (R02360, EC 3.2.1.15). Catalysed by polygalacturonase: 107889398, 107890919, 107892779, 107892783, 107899601, 107899988, 107907649, 107914715, 107915561, 107915909, 107916022, 107916098, 107918834, 107923307, 107925932, 107926406, 107933632, 107935500, 107935501, 107935505, 107937273, 107937343, 107937429, 107944028, 107950651, 107955771, 107956111, 107956114, 107956115, 107956224, 107962623, 121204886, 121206506, 121207639, 121208197, 121208198, 121222496, 121228179.
3) Digalacturonate => D-Galacturonate. Digalacturonate + H2O <=> 2 D-Galacturonate (R07413, EC 3.2.1.67). Catalysed by galacturan 1,4-alpha-galacturonidase: 107886537, 107887681, 107889862, 107891856, 107892284, 107892285, 107892425, 107894740, 107895829, 107895979, 107896171, 107902953, 107908251, 107920900, 107920934, 107923683, 107926467, 107932656, 107932765, 107933231, 107933993, 107933994, 107936161, 107939737, 107939738, 107939739, 107940920, 107942088, 107942090, 107942091, 107942382, 107942383, 107942384, 107949862, 107949864, 107950809, 107951857, 107951858, 107952356, 107952374, 107952397, 107956009, 107956460, 107956745, 121206668, 121215397, 121222221, 121227849, 121229172.

[Reaction sequence 2]
1) myo-Inositol => D-Glucuronate. myo-Inositol + Oxygen <=> D-Glucuronate + H2O (R01184, EC 1.13.99.1). Catalysed by inositol oxygenase: 107901146, 107906127, 107916332, 107939761, 107942200, 107944854, 107946835, 107962696, 121229363.
2) D-Glucuronate <=> D-Glucuronate 1-phosphate. ATP + D-Glucuronate <=> ADP + D-Glucuronate 1-phosphate (R01476, EC 2.7.1.43). Catalysed by glucuronokinase: 107892133, 107892244.
3) D-Glucuronate 1-phosphate <=> UDP-glucuronate. UTP + D-Glucuronate 1-phosphate <=> Diphosphate + UDP-glucuronate (R01381, EC 2.7.7.64). Catalysed by UDP-sugar pyrophosphorylase: 107897588, 107938693, 107939552, 107949516.

[Further reactions]
* UDP-glucose <=> UDP-glucuronate. UDP-glucose + H2O + 2 NAD+ <=> UDP-glucuronate + 2 NADH + 2 H+ (R00286, EC 1.1.1.22). Catalysed by UDPglucose 6-dehydrogenase: 107887357, 107893665, 107910136, 107911831, 107918803, 107920024, 107923962, 107924458, 107943824, 107945457, 107946386, 107947049, 107953472.
* D-Glucuronate <=> L-Gulonate. L-Gulonate + NADP+ <=> D-Glucuronate + NADPH + H+ (R01481, EC 1.1.1.2). Catalysed by alcohol dehydrogenase (NADP+): 107887466, 107888723, 107888724, 107889639, 107892865, 107898840, 107899336, 107899337, 107899341, 107899342, 107909982, 107910674, 107938746, 107940476, 107940477, 107946322, 107948914, 107948915, 107959341, 121209557.
* Xylitol <=> D-Xylulose. Xylitol + NAD+ <=> D-Xylulose + NADH + H+ (R01896, EC 1.1.1.14). Catalysed by L-iditol 2-dehydrogenase: 107892058, 107936471, 107947282, 121211220, 121211223.
* D-Xylulose <=> D-Xylulose 5-phosphate. ATP + D-Xylulose <=> ADP + D-Xylulose 5-phosphate (R01639, EC 2.7.1.17). Catalysed by xylulokinase: 107905188, 107957865.
* D-Glucose 1-phosphate => UDP-glucose. UTP + D-Glucose 1-phosphate <=> Diphosphate + UDP-glucose (R00289, EC 2.7.7.64, 2.7.7.9). Catalysed by UTP--glucose-1-phosphate uridylyltransferase: 107891001, 107895238, 107912877, 107913328, 107916979, 121204914; UDP-sugar pyrophosphorylase: 107897588, 107938693, 107939552, 107949516.
* D-Xylose <=> D-Xylulose (R01432, EC 5.3.1.5). Catalysed by xylose isomerase: 107904426, 107904720, 107928053, 107963207.
* Pectate => D-Galacturonate. Pectate + H2O <=> D-Galacturonate + Pectate (R01982, EC 3.2.1.15, 3.2.1.67). Catalysed by polygalacturonase: 107889398, 107890919, 107892779, 107892783, 107899601, 107899988, 107907649, 107914715, 107915561, 107915909, 107916022, 107916098, 107918834, 107923307, 107925932, 107926406, 107933632, 107935500, 107935501, 107935505, 107937273, 107937343, 107937429, 107944028, 107950651, 107955771, 107956111, 107956114, 107956115, 107956224, 107962623, 121204886, 121206506, 121207639, 121208197, 121208198, 121222496, 121228179; galacturan 1,4-alpha-galacturonidase: 107886537, 107887681, 107889862, 107891856, 107892284, 107892285, 107892425, 107894740, 107895829, 107895979, 107896171, 107902953, 107908251, 107920900, 107920934, 107923683, 107926467, 107932656, 107932765, 107933231, 107933993, 107933994, 107936161, 107939737, 107939738, 107939739, 107940920, 107942088, 107942090, 107942091, 107942382, 107942383, 107942384, 107949862, 107949864, 107950809, 107951857, 107951858, 107952356, 107952374, 107952397, 107956009, 107956460, 107956745, 121206668, 121215397, 121222221, 121227849, 121229172.
* Pectate => 4-(4-Deoxy-alpha-D-gluc-4-enuronosyl)-D-galacturonate. Pectate <=> 4-(4-Deoxy-alpha-D-gluc-4-enuronosyl)-D-galacturonate + Pectate (R02361, EC 4.2.2.2). Catalysed by pectate lyase: 107886153, 107886482, 107886801, 107886994, 107887462, 107888018, 107888714, 107889720, 107890584, 107891022, 107892006, 107892218, 107892784, 107893027, 107897768, 107898714, 107900217, 107903759, 107904158, 107905323, 107907944, 107908917, 107909736, 107911802, 107915063, 107917466, 107917602, 107917701, 107919012, 107919025, 107919028, 107921747, 107923544, 107924356, 107924508, 107926415, 107926421, 107928664, 107930738, 107930754, 107931171, 107934873, 107935391, 107939532, 107939740, 107939966, 107939970, 107941775, 107944635, 107946592, 107949258, 107949717, 107949925, 107951047, 107951335, 107952554, 107953556, 107954926, 107955257, 107957331, 107957415, 107957982, 107961874, 107962012, 121203020, 121206274, 121207546, 121210975, 121211055, 121211189, 121216975, 121217977, 121217978, 121218575, 121218576, 121230548, 121230762, 121232067.
* D-Ribulose 5-phosphate <=> D-Xylulose 5-phosphate (R01529, EC 5.1.3.1). Catalysed by ribulose-phosphate 3-epimerase: 107895534, 107917647, 107926357, 107926380, 107926703, 107951272, 107953525, 121211034.
* D-Ribulose <=> D-Ribulose 5-phosphate. ATP + D-Ribulose <=> ADP + D-Ribulose 5-phosphate (R01526, EC 2.7.1.47). Catalysed by D-ribulokinase: 107907478, 107941414; D-ribulokinase: 107913536, 107920027.

[Compounds on the reference map, across all species]
Pyruvate; 2-Oxoglutarate; UDP-glucose; D-Glucose 1-phosphate; Glycerone phosphate; Glycerol; UDP-glucuronate; D-Xylose; D-Glucuronate; D-Ribulose 5-phosphate; 2-Dehydro-3-deoxy-D-gluconate; D-Arabinose; D-Xylulose 5-phosphate; L-Arabinose; Glycolaldehyde; D-Ribulose; D-Xylulose; L-Xylulose; D-Galacturonate; Xylitol; 2,5-Dioxopentanoate; Pectate; Ribitol; D-Lyxose; D-Xylonate; L-Ribulose; D-Mannonate; L-Arabitol; D-Tagaturonate; 3-Dehydro-L-gulonate; Pectin; CDP-ribitol; L-Gulonate; D-Altronate; D-Fructuronate; D-Ribitol 5-phosphate; L-Ribulose 5-phosphate; L-Lyxose; D-Arabitol; D-Xylonolactone; Digalacturonate; L-Glyceraldehyde; D-Xylono-1,4-lactone; beta-D-Glucuronoside; L-Xylulose 5-phosphate; 2-Dehydro-3-deoxy-D-xylonate; 5-Dehydro-4-deoxy-D-glucuronate; (4S)-4,6-Dihydroxy-2,5-dioxohexanoate; (4R,5S)-4,5,6-Trihydroxy-2,3-dioxohexanoate; D-Glucuronate 1-phosphate; L-Xylonate; L-Lyxonate; 4-(4-Deoxy-alpha-D-gluc-4-enuronosyl)-D-galacturonate; L-Xylulose 1-phosphate; 3-Dehydro-L-gulonate 6-phosphate; L-Galactonate; 2-Dehydro-3-deoxy-L-galactonate; 3,6-Anhydro-alpha-L-galactopyranose; 3,6-Anhydro-L-galactonate; D-Ribulose 1-phosphate; 4-Deoxy-L-threo-hex-4-enopyranuronate

This pathway is Pentose and glucuronate interconversions - Gossypium hirsutum (upland cotton).
KEGG pathway ghi00040
Class: Metabolism > Carbohydrate metabolism

[Modules complete in this genome]
* Pectin degradation (M00081)
* UDP-GlcA biosynthesis, myo-inositol => GlcA => UDP-GlcA (M00994)

[Related pathways]
* Glycolysis / Gluconeogenesis; Citrate cycle (TCA cycle); Pentose phosphate pathway; Galactose metabolism; Ascorbate and aldarate metabolism; Amino sugar and nucleotide sugar metabolism; Glycerolipid metabolism; Inositol phosphate metabolism; Riboflavin metabolism
